Organism: Manihot esculenta
Source: MapMan bin assignment (MapMan store resource 540)

Reader (12):
LOC110599641, LOC110601800, LOC110603860, LOC110617194, LOC110619173, LOC110619291, LOC110624412, LOC110628107, LOC110629661, LOC110631009, manes.02g224600, manes.09g141700

MapMan bin: RNA processing > RNA modification > mRNA methylation > N6-methyladenosine methylation reading
Identifier: 16.2.5.2
Parent bin: RNA processing > RNA modification > mRNA methylation
Child terms with annotated genes: RNA processing > RNA modification > mRNA methylation > N6-methyladenosine methylation reading > methylation reader (ECT) (12)
